A KEGG organism pathway
Organism: Bermanella marisrubri (Prokaryotes > Bacteria > other Gammaproteobacteria > Bermanella)
Genes are placed on KEGG's reference pathway by orthology. The organism may not use every step.
Only part of this genome's gene assignments is listed here.

[Reaction sequence 1 (genes listed for only part of it)]
1. CO2 + D-Ribulose 1,5-bisphosphate => 3-Phospho-D-glycerate. Reaction R00024.
2. 3-Phospho-D-glycerate => 3-Phospho-D-glyceroyl phosphate. ATP + 3-Phospho-D-glycerate <=> ADP + 3-Phospho-D-glyceroyl phosphate (R01512, EC 2.7.2.3). Catalysed by phosphoglycerate kinase: HF888_15815.
3. 3-Phospho-D-glyceroyl phosphate => D-Glyceraldehyde 3-phosphate. D-Glyceraldehyde 3-phosphate + Orthophosphate + NAD+ <=> 3-Phospho-D-glyceroyl phosphate + NADH + H+ (R01061, EC 1.2.1.12). Catalysed by glyceraldehyde 3-phosphate dehydrogenase (phosphorylating): HF888_07095.
4. D-Glyceraldehyde 3-phosphate <=> Glycerone phosphate (R01015, EC 5.3.1.1). Catalysed by triosephosphate isomerase (TIM): HF888_12910.
5. D-Glyceraldehyde 3-phosphate + Glycerone phosphate => D-Fructose 1,6-bisphosphate. D-Fructose 1,6-bisphosphate <=> Glycerone phosphate + D-Glyceraldehyde 3-phosphate (R01068, EC 4.1.2.13). Catalysed by fructose-bisphosphate aldolase, class II: HF888_15810.
6. D-Fructose 1,6-bisphosphate => D-Fructose 6-phosphate. D-Fructose 1,6-bisphosphate + H2O <=> D-Fructose 6-phosphate + Orthophosphate (R00762, EC 3.1.3.11). Catalysed by fructose-1,6-bisphosphatase I: HF888_11250.
7. D-Fructose 6-phosphate + D-Glyceraldehyde 3-phosphate <=> D-Erythrose 4-phosphate + D-Xylulose 5-phosphate (R01067, EC 2.2.1.1). Catalysed by transketolase: tkt (HF888_15835).
8. D-Erythrose 4-phosphate + Glycerone phosphate => Sedoheptulose 1,7-bisphosphate. Sedoheptulose 1,7-bisphosphate <=> Glycerone phosphate + D-Erythrose 4-phosphate (R01829, EC 4.1.2.13). Catalysed by fructose-bisphosphate aldolase, class II: HF888_15810.
9. From the product of step 7: D-Erythrose 4-phosphate + D-Fructose 6-phosphate => Sedoheptulose 7-phosphate + D-Glyceraldehyde 3-phosphate. Sedoheptulose 7-phosphate + D-Glyceraldehyde 3-phosphate <=> D-Erythrose 4-phosphate + D-Fructose 6-phosphate (R08575, EC 2.2.1.2). Catalysed by transaldolase: tal (HF888_08100).
10. From the product of step 8: Sedoheptulose 1,7-bisphosphate => Sedoheptulose 7-phosphate. Reaction R01845.
11. Sedoheptulose 7-phosphate + D-Glyceraldehyde 3-phosphate <=> D-Ribose 5-phosphate + D-Xylulose 5-phosphate (R01641, EC 2.2.1.1). Catalysed by transketolase: tkt.
12. D-Ribose 5-phosphate <=> D-Ribulose 5-phosphate (R01056, EC 5.3.1.6). Catalysed by ribose 5-phosphate isomerase A: rpiA (HF888_14250).
13. From the product of step 11: D-Xylulose 5-phosphate => D-Ribulose 5-phosphate. D-Ribulose 5-phosphate <=> D-Xylulose 5-phosphate (R01529, EC 5.1.3.1). Catalysed by ribulose-phosphate 3-epimerase: rpe (HF888_02335).
14. D-Ribulose 5-phosphate => D-Ribulose 1,5-bisphosphate. Reaction R01523.

[Reaction sequence 2 (genes listed for only part of it)]
1. Phosphoenolpyruvate => Oxaloacetate. Orthophosphate + Oxaloacetate <=> H2O + Phosphoenolpyruvate + CO2 (R00345, EC 4.1.1.31). Catalysed by phosphoenolpyruvate carboxylase: ppc (HF888_04965).
2. Oxaloacetate <=> L-Aspartate. Reaction R00355.
3. L-Aspartate <=> Oxaloacetate. Reaction R00355.
4. Oxaloacetate => Phosphoenolpyruvate. ATP + Oxaloacetate <=> ADP + Phosphoenolpyruvate + CO2 (R00341, EC 4.1.1.49). Catalysed by phosphoenolpyruvate carboxykinase (ATP): HF888_01405.

[Further reactions]
  (S)-Malate <=> Pyruvate + CO2. (S)-Malate + NADP+ <=> Pyruvate + CO2 + NADPH + H+ (R00216, EC 1.1.1.40). Catalysed by malate dehydrogenase (oxaloacetate-decarboxylating)(NADP+): HF888_01580.

This pathway is Carbon fixation in photosynthetic organisms - Bermanella marisrubri.
KEGG pathway bmar00710
Class: Metabolism > Energy metabolism
